Spermidine biosynthesis in Stieleria neptunia

Class: Amine and polyamine biosynthesis. Proteins placed by automatic annotation (unreviewed entries).

Sub-pathway: spermidine from putrescine
Step 1 of 1: spermidine synthase (EC 2.5.1.16). Genes: speE (Enr13x_29260, A0A518HQE0)
  S-adenosyl 3-(methylsulfanyl)propylamine + putrescine = S-methyl-5'-thioadenosine + spermidine + H(+) [RHEA:12721]
